# Cell cycle organisation > organellar DNA replication > DNA primase and helicase (TWINKLE)

Organism: Triticum dicoccoides
Source: MapMan bin assignment (PLAZA 5.0)

Genes assigned to this bin (1):
- LOC119337357 (twinkle homolog protein, chloroplastic/mitochondrial-like)

Identifier: 13.5.2
Parent bin: Cell cycle organisation > organellar DNA replication
